Nitrogen metabolism in Kordiimonas lipolytica M41
Subsystem of EMBL GEMs Kordiimonas lipolytica M41, a genome-scale metabolic model of Kordiimonas lipolytica M41. It holds 6 reactions and 8 genes.
The model file names no subsystems; reactions are grouped by the subsystem or pathway that their identifiers have in BiGG, VMH, KEGG or MetaCyc, so a group may be only a fragment of its pathway.

reaction | equation | compartment | EC | gene rule | PMID
Allantoinase | Allantoin + H2O → Allantoate + H+ | cytosol | 3.5.2.5 | WP_068150812.1 or WP_068152762.1 | -
L-glutamate ferredoxin oxidoreductase | 2-Oxoglutarate + L-Glutamine + 2 H+ + 2 Reduced ferredoxin → 2 L-Glutamate + 2 Oxidized ferredoxin | cytosol | 1.4.7.1 | WP_068151107.1 | -
GLYCL 2 | CO2 + 5,10-Methylenetetrahydrofolate + NADH + Ammonium → Glycine + NAD+ + 5,6,7,8-Tetrahydrofolate | cytosol | 2.1.2.10 | WP_068153109.1 | -
Carboxylic acid dissociation | CO2 + H2O ⇌ Carbonic acid | cytosol | - | WP_068151000.1 | -
Nitric Oxide reductase (cytochrome b) periplasmic | Menaquinol 8 [cytosol] + 2 Nitric oxide [periplasm] → Menaquinone 8 [cytosol] + H2O [periplasm] + Nitrous oxide [periplasm] | several | - | WP_082719875.1 | -
Ureidoglycolate hydrolase | 2 H+ + H2O + (-)-Ureidoglycolate → CO2 + Glyoxylate + 2 Ammonium | cytosol | 3.5.3.19 | WP_068143877.1 or WP_068150793.1 | -